Protein biosynthesis > ribosome biogenesis > small ribosomal subunit (SSU) > SSU proteome > component RPS10
Chara braunii, MapMan bin assignment (PLAZA 5.0)

Identifier: 17.1.3.1.11
Parent bin: Protein biosynthesis > ribosome biogenesis > small ribosomal subunit (SSU) > SSU proteome

Genes assigned to this bin (2):
- CBR_g24283
- CBR_g878
